Target: Jmy
Organism: Rattus norvegicus (translated from human by orthology)
Identifier: M0R8J3

Regulation collected from pathway and interaction resources:
1. A0A8I6G5V3 inhibits (majority of sources) or activates Jmy [HPRD, SPIKE, Wang; PMID 17170761, 17386256]
2. Ttc5 (Tetratricopeptide repeat protein 5) activates Jmy [SIGNOR; PMID 15448695]
3. Binding partners, no direction known: Ep300 [HPRD, Lit-BM-17, Wang; PMID 10518217]